EMBL GEMs Corynebacterium simulans PES1: Membrane Lipid Metabolism
Organism: Corynebacterium simulans PES1
41 reactions and 6 genes.
The model file names no subsystems; reactions are grouped by the subsystem or pathway that their identifiers have in BiGG, VMH, KEGG or MetaCyc, so a group may be only a fragment of its pathway.

- 3-Oxododecanoyl-CoA + CoA -> Acetyl-CoA + Decanoyl-CoA (n-C10:0CoA) in the cytosol. Acetyl-CoA C-acyltransferase (decanoyl-CoA) (r) (EC 2.3.1.9), encoded by WP_062037291.1.
- 2 Acetyl-CoA <-> Acetoacetyl-CoA + CoA in the cytosol. Acetyl-CoA C-acetyltransferase (EC 2.3.1.9), encoded by WP_062035729.1 or WP_062037291.1.
- Acetoacetyl-CoA + H+ + NADH <-> (S)-3-Hydroxybutanoyl-CoA + NAD+ in the cytosol. 3-hydroxyacyl-CoA dehydrogenase (acetoacetyl-CoA) (EC 1.1.1.35), encoded by WP_062035730.1 or WP_062036646.1.
- (S)-3-Hydroxybutanoyl-CoA <-> Crotonoyl-CoA + H2O in the cytosol. 3-hydroxyacyl-CoA dehydratase (3-hydroxybutanoyl-CoA) (EC 4.2.1.55), encoded by WP_062035730.1 or WP_062036648.1 or WP_062036653.1.
- Butanoyl-CoA + FAD <-> Crotonoyl-CoA + FADH2 in the cytosol. Acyl-CoA dehydrogenase (butanoyl-CoA) (EC 1.3.99.3), no gene assigned.
- Acetoacetyl-CoA + CoA -> 2 Acetyl-CoA in the cytosol. 3-ketoacyl-CoA thiolase (EC 2.3.1.9), encoded by WP_062037291.1.
- Acetyl-CoA + Butanoyl-CoA <-> 3-Oxohexanoyl-CoA + CoA in the cytosol. Acetyl-CoA C-acyltransferase (butanoyl-CoA) (r) (EC 2.3.1.9), encoded by WP_062037291.1.
- 3-Oxohexanoyl-CoA + H+ + NADH <-> (S)-3-Hydroxyhexanoyl-CoA + NAD+ in the cytosol. 3-hydroxyacyl-CoA dehydrogenase (3-oxohexanoyl-CoA) (EC 1.1.1.35), encoded by WP_062035730.1 or WP_062036646.1.
- (S)-3-Hydroxyhexanoyl-CoA <-> H2O + Trans-Hex-2-enoyl-CoA in the cytosol. 3-hydroxyacyl-CoA dehydratase (3-hydroxyhexanoyl-CoA) (EC 4.2.1.74), encoded by WP_062035730.1 or WP_062036648.1 or WP_062036653.1.
- FAD + Hexanoyl-CoA (n-C6:0CoA) <-> FADH2 + Trans-Hex-2-enoyl-CoA in the cytosol. Acyl-CoA dehydrogenase (hexanoyl-CoA) (EC 1.3.99.3), no gene assigned.
- (S)-3-Hydroxyhexanoyl-CoA + NAD+ -> 3-Oxohexanoyl-CoA + H+ + NADH in the cytosol. 3-hydroxyacyl-CoA dehydrogenase (3-oxohexanoyl-CoA) (EC 1.1.1.35), no gene assigned.
- Acetyl-CoA + Hexanoyl-CoA (n-C6:0CoA) <-> 3-Oxooctanoyl-CoA + CoA in the cytosol. Acetyl-CoA C-acyltransferase (hexanoyl-CoA) (r) (EC 2.3.1.9), encoded by WP_062037291.1.
- 3-Oxooctanoyl-CoA + H+ + NADH <-> (S)-3-Hydroxyoctanoyl-CoA + NAD+ in the cytosol. 3-hydroxyacyl-CoA dehydrogenase (3-oxooctanoyl-CoA) (EC 1.1.1.35), encoded by WP_062035730.1 or WP_062036646.1.
- (S)-3-Hydroxyoctanoyl-CoA <-> H2O + Trans-Oct-2-enoyl-CoA in the cytosol. 3-hydroxyacyl-CoA dehydratase (3-hydroxyoctanoyl-CoA) (EC 4.2.1.74), encoded by WP_062035730.1 or WP_062036648.1 or WP_062036653.1.
- FAD + Octanoyl-CoA (n-C8:0CoA) <-> FADH2 + Trans-Oct-2-enoyl-CoA in the cytosol. Acyl-CoA dehydrogenase (octanoyl-CoA) (EC 1.3.99.3), no gene assigned.
- (S)-3-Hydroxyoctanoyl-CoA + NAD+ -> 3-Oxooctanoyl-CoA + H+ + NADH in the cytosol. 3-hydroxyacyl-CoA dehydrogenase (3-oxooctanoyl-CoA) (EC 1.1.1.35), no gene assigned.
- Acetyl-CoA + Octanoyl-CoA (n-C8:0CoA) <-> 3-Oxodecanoyl-CoA + CoA in the cytosol. Acetyl-CoA C-acyltransferase (octanoyl-CoA) (r) (EC 2.3.1.9), encoded by WP_062037291.1.
- 3-Oxodecanoyl-CoA + H+ + NADH <-> (S)-3-Hydroxydecanoyl-CoA + NAD+ in the cytosol. 3-hydroxyacyl-CoA dehydrogenase (3-oxodecanoyl-CoA) (EC 1.1.1.35), encoded by WP_062035730.1 or WP_062036646.1.
- (S)-3-Hydroxydecanoyl-CoA <-> Trans-Dec-2-enoyl-CoA + H2O in the cytosol. 3-hydroxyacyl-CoA dehydratase (3-hydroxydecanoyl-CoA) (EC 4.2.1.74), encoded by WP_062035730.1 or WP_062036648.1 or WP_062036653.1.
- Acetyl-CoA + Dodecanoyl-CoA (n-C12:0CoA) <-> 3-Oxotetradecanoyl-CoA + CoA in the cytosol. Acetyl-CoA C-acyltransferase (dodecanoyl-CoA) (r) (EC 2.3.1.9), encoded by WP_062037291.1.
- 3-Oxotetradecanoyl-CoA + H+ + NADH <-> (S)-3-Hydroxytetradecanoyl-CoA + NAD+ in the cytosol. 3-hydroxyacyl-CoA dehydrogenase (3-oxotetradecanoyl-CoA) (EC 1.1.1.35), encoded by WP_062035730.1 or WP_062036646.1.
- (S)-3-Hydroxytetradecanoyl-CoA <-> H2O + Trans-Tetradec-2-enoyl-CoA in the cytosol. 3-hydroxyacyl-CoA dehydratase (3-hydroxytetradecanoyl-CoA) (EC 4.2.1.74), encoded by WP_062035730.1 or WP_062036648.1 or WP_062036653.1.
- Tetradecenoyl-CoA (n-C14:1CoA) <-> Trans-Tetradec-2-enoyl-CoA in the cytosol. 3-cis-2-trans-enoyl-CoA isomerase (EC 5.3.3.8), encoded by WP_062036653.1.
- Acetyl-CoA + Tetradecanoyl-CoA (n-C14:0CoA) <-> 3-Oxohexadecanoyl-CoA + CoA in the cytosol. Acetyl-CoA C-acyltransferase (tetradecanoyl-CoA) (r) (EC 2.3.1.9), encoded by WP_062037291.1.
- 3-Oxohexadecanoyl-CoA + H+ + NADH <-> (S)-3-Hydroxyhexadecanoyl-CoA + NAD+ in the cytosol. 3-hydroxyacyl-CoA dehydrogenase (3-oxohexadecanoyl-CoA) (EC 1.1.1.35), encoded by WP_062035730.1 or WP_062036646.1.
- (S)-3-Hydroxyhexadecanoyl-CoA <-> H2O + Trans-Hexadec-2-enoyl-CoA in the cytosol. 3-hydroxyacyl-CoA dehydratase (3-hydroxyhexadecanoyl-CoA) (EC 4.2.1.74), encoded by WP_062035730.1 or WP_062036648.1 or WP_062036653.1.
- Hexadecenoyl-CoA (n-C16:1CoA) <-> Trans-Hexadec-2-enoyl-CoA in the cytosol. 3-cis-2-trans-enoyl-CoA isomerase (EC 5.3.3.8), encoded by WP_062036653.1.
- 3-Oxooctadecanoyl-CoA + CoA <-> Acetyl-CoA + Palmitoyl-CoA (n-C16:0CoA) in the cytosol. Acetyl-CoA acyltransferase (hexadecanoyl-CoA), (r), encoded by WP_062037291.1.
- Acetyl-CoA + ATP + Bicarbonate -> ADP + H+ + Malonyl-CoA + Phosphate in the cytosol. Acetyl-CoA carboxylase (EC 6.4.1.2), no gene assigned.
- Acyl carrier protein + Malonyl-CoA <-> CoA + Malonyl-[acyl-carrier protein] in the cytosol. Malonyl-CoA-ACP transacylase (EC 2.3.1.86), no gene assigned.
- Dodecanoyl-CoA (n-C12:0CoA) + FAD -> Trans-Dodec-2-enoyl-CoA + FADH2 in the cytosol. Acyl-CoA dehydrogenase (dodecanoyl-CoA) (EC 1.3.99.3), no gene assigned.
- (S)-3-Hydroxydodecanoyl-CoA <-> Trans-Dodec-2-enoyl-CoA + H2O in the cytosol. 3-hydroxyacyl-CoA dehydratase (3-hydroxydodecanoyl-CoA) (EC 4.2.1.74), encoded by WP_062035730.1 or WP_062036648.1 or WP_062036653.1.
- FAD + Stearoyl-CoA (n-C18:0CoA) <-> FADH2 + Trans-Octadec-2-enoyl-CoA in the cytosol. Acyl-CoA dehydrogenase (octadecanoyl-CoA), no gene assigned.
- Octadecenoyl-CoA (n-C18:1CoA) <-> Trans-Octadec-2-enoyl-CoA in the cytosol. 3-cis-2-trans-enoyl-CoA isomerase (EC 5.3.3.8), encoded by WP_062036653.1.
- (S)-3-Hydroxyoctadecanoyl-CoA <-> H2O + Trans-Octadec-2-enoyl-CoA in the cytosol. 3-hydroxyacyl-CoA dehydratase (3-hydroxyoctadecanoyl-CoA) (EC 4.2.1.134), encoded by WP_062036653.1.
- 3-Oxododecanoyl-CoA + H+ + NADH <-> (S)-3-Hydroxydodecanoyl-CoA + NAD+ in the cytosol. 3-hydroxyacyl-CoA dehydrogenase (3-oxododecanoyl-CoA) (EC 1.1.1.35), encoded by WP_062035730.1 or WP_062036646.1.
- 3-Oxooctadecanoyl-CoA + H+ + NADH <-> (S)-3-Hydroxyoctadecanoyl-CoA + NAD+ in the cytosol. 3-hydroxyacyl-CoA dehydrogenase (3-oxooctadecanoyl-CoA), peroxisomal (EC 1.1.1.35), encoded by WP_062036646.1.
- Glycerol 3-phosphate + 0.14 Cis-hexadec-9-enoyl-[acyl-carrier protein] (n-C16:1) + 0.04 Myristoyl-ACP (n-C14:0ACP) + Cis-octadec-11-enoyl-[acyl-carrier protein] (n-C18:1) + 0.72 Palmitoyl-ACP (n-C16:0ACP) + 0.1 Cis-tetradec-7-enoyl-[acyl-carrier protein] (n-C14:1) -> 2 Acyl carrier protein + 0.02 Phosphatidate (E.coli) in the cytosol. Phosphatidic acid synthase (Ecoli), no gene assigned.
- CTP + H+ + 0.02 Phosphatidate (E.coli) <-> Diphosphate + 0.02 CDPdiacylglycerol (E coli) in the cytosol. CDP-Diacylglycerol synthetase (Ecoli), no gene assigned.
- L-Serine + 0.02 CDPdiacylglycerol (E coli) <-> CMP + H+ + 0.02 Phosphatidylserine (Ecoli) in the cytosol. Phosphatidylserine syntase (Ecoli), no gene assigned.
- H+ + 0.02 Phosphatidylserine (Ecoli) -> CO2 + 0.02 Phosphatidylethanolamine (ecoli) in the cytosol. Phosphatidylserine decarboxylase (Ecoli) (EC 4.1.1.65), no gene assigned.